Peptidoglycan biosynthesis in Wenzhouxiangella sediminis

Class: Cell wall biogenesis. Proteins placed by automatic annotation (unreviewed entries).

Member: D-alanine--D-alanine ligase (EC 6.3.2.4). Genes: ddl (DZC52_11595, A0A3E1K6S3)
  2 D-alanine + ATP = D-alanyl-D-alanine + ADP + phosphate + H(+) [RHEA:11224]
Member: UDP-N-acetylmuramate dehydrogenase (EC 1.3.1.98). Genes: murB (DZC52_08080, A0A3E1K9P2)
  UDP-N-acetyl-alpha-D-muramate + NADP(+) = UDP-N-acetyl-3-O-(1-carboxyvinyl)-alpha-D-glucosamine + NADPH + H(+) [RHEA:12248]
Member: UDP-N-acetylmuramoyl-L-alanine--D-glutamate ligase (EC 6.3.2.9). Genes: murD (DZC52_09665, A0A3E1K7T0)
  UDP-N-acetyl-alpha-D-muramoyl-L-alanine + D-glutamate + ATP = UDP-N-acetyl-alpha-D-muramoyl-L-alanyl-D-glutamate + ADP + phosphate + H(+) [RHEA:16429]
Member: UDP-N-acetylglucosamine 1-carboxyvinyltransferase (EC 2.5.1.7). Genes: murA (DZC52_14800, A0A3E1K5B3)
  phosphoenolpyruvate + UDP-N-acetyl-alpha-D-glucosamine = UDP-N-acetyl-3-O-(1-carboxyvinyl)-alpha-D-glucosamine + phosphate [RHEA:18681]
Member: UDP-N-acetylmuramate--L-alanine ligase (EC 6.3.2.8). Genes: murC (DZC52_11590, A0A3E1K6Z6)
  UDP-N-acetyl-alpha-D-muramate + L-alanine + ATP = UDP-N-acetyl-alpha-D-muramoyl-L-alanine + ADP + phosphate + H(+) [RHEA:23372]
Member: UDP-N-acetylmuramoyl-L-alanyl-D-glutamate--2,6-diaminopimelate ligase (EC 6.3.2.13). Genes: murE (DZC52_11565, A0A3E1K6Q5)
  UDP-N-acetyl-alpha-D-muramoyl-L-alanyl-D-glutamate + meso-2,6-diaminopimelate + ATP = UDP-N-acetyl-alpha-D-muramoyl-L-alanyl-gamma-D-glutamyl-meso-2,6-diaminopimelate + ADP + phosphate + H(+) [RHEA:23676]
Member: peptidoglycan glycosyltransferase (EC 2.4.99.28). Genes: mrcB (DZC52_14695, A0A3E1K593), ftsW (DZC52_11580, A0A3E1K6W5), DZC52_05980 (A0A3E1K9T6), rodA (DZC52_05740, A0A3E1K9X8), mtgA (DZC52_03940, A0A3E1KAQ1)
  [GlcNAc-(1->4)-Mur2Ac(oyl-L-Ala-gamma-D-Glu-L-Lys-D-Ala-D-Ala)](n)-di-trans,octa-cis-undecaprenyl diphosphate + beta-D-GlcNAc-(1->4)-Mur2Ac(oyl-L-Ala-gamma-D-Glu-L-Lys-D-Ala-D-Ala)-di-trans,octa-cis-undecaprenyl diphosphate = [GlcNAc-(1->4)-Mur2Ac(oyl-L-Ala-gamma-D-Glu-L-Lys-D-Ala-D-Ala)](n+1)-di-trans,octa-cis-undecaprenyl diphosphate + di-trans,octa-cis-undecaprenyl diphosphate + H(+) [RHEA:23708]
Member: UDP-N-acetylmuramoyl-tripeptide--D-alanyl-D-alanine ligase (EC 6.3.2.10). Genes: murF (DZC52_11570, A0A3E1K6W1)
  D-alanyl-D-alanine + UDP-N-acetyl-alpha-D-muramoyl-L-alanyl-gamma-D-glutamyl-meso-2,6-diaminopimelate + ATP = UDP-N-acetyl-alpha-D-muramoyl-L-alanyl-gamma-D-glutamyl-meso-2,6-diaminopimeloyl-D-alanyl-D-alanine + ADP + phosphate + H(+) [RHEA:28374]
Member: phospho-N-acetylmuramoyl-pentapeptide-transferase (EC 2.7.8.13). Genes: mraY (DZC52_11575, A0A3E1K6S5)
  UDP-N-acetyl-alpha-D-muramoyl-L-alanyl-gamma-D-glutamyl-meso-2,6-diaminopimeloyl-D-alanyl-D-alanine + di-trans,octa-cis-undecaprenyl phosphate = di-trans,octa-cis-undecaprenyl diphospho-N-acetyl-alpha-D-muramoyl-L-alanyl-D-glutamyl-meso-2,6-diaminopimeloyl-D-alanyl-D-alanine + UMP [RHEA:28386]
Member: undecaprenyldiphospho-muramoylpentapeptide beta-N-acetylglucosaminyltransferase (EC 2.4.1.227). Genes: murG (DZC52_11585, A0A3E1K6S0)
  di-trans,octa-cis-undecaprenyl diphospho-N-acetyl-alpha-D-muramoyl-L-alanyl-D-glutamyl-meso-2,6-diaminopimeloyl-D-alanyl-D-alanine + UDP-N-acetyl-alpha-D-glucosamine = di-trans,octa-cis-undecaprenyl diphospho-[N-acetyl-alpha-D-glucosaminyl-(1->4)]-N-acetyl-alpha-D-muramoyl-L-alanyl-D-glutamyl-meso-2,6-diaminopimeloyl-D-alanyl-D-alanine + UDP + H(+) [RHEA:31227]
Member: UDP-N-acetyl-alpha-D-muramoyl-L-alanyl-L-glutamate epimerase (EC 5.1.1.23). Genes: murL (DZC52_09660, A0A3E1K7Y2)
  UDP-N-acetyl-alpha-D-muramoyl-L-alanyl-L-glutamate + ATP + H2O = UDP-N-acetyl-alpha-D-muramoyl-L-alanyl-D-glutamate + AMP + diphosphate + H(+) [RHEA:58812]
Other members. Genes: ftsI (DZC52_11560, A0A3E1K6Y6), murJ (DZC52_09815, A0A3E1K7S4), mrdA (DZC52_05735, A0A3E1K9Z9), DZC52_05755 (A0A3E1KB40)
